Organism: Pseudozyma hubeiensis SY62. Proteins placed by automatic annotation (unreviewed entries).

Other members. Genes: PHSY_001491 (R9NYP1), PHSY_004093 (R9P4Z4), PHSY_006081 (R9PB76), PHSY_003700 (R9PDD6)

Pathway: L-arabinan degradation (glycan metabolism) in Pseudozyma hubeiensis SY62.
